# Arachidonic acid metabolism - Penicillium digitatum
KEGG pathway pdp00590
Organism: Penicillium digitatum (Eukaryotes > Fungi > Ascomycetes > Eurotiomycetes)
The steps and any description are KEGG's general ones. This genome's genes are matched to them by orthology.
Class: Metabolism > Lipid metabolism

## Reactions
Phosphatidylcholine <=> Arachidonate. Phosphatidylcholine + H2O <=> 1-Acyl-sn-glycero-3-phosphocholine + Arachidonate (R01317, EC 3.1.1.4). Catalysed by TAG lipase / steryl ester hydrolase / phospholipase A2 / LPA acyltransferase: PDIP_88320; cytosolic phospholipase A2: PDIP_31980.
Leukotriene A4 => Leukotriene B4. Leukotriene A4 + H2O <=> Leukotriene B4 (R03057, EC 3.3.2.6). Catalysed by leukotriene-A4 hydrolase: PDIP_14560.
